RNA biosynthesis > transcriptional regulation > transcription factor (C2H2-ZF)
Tarenaya hassleriana, MapMan bin assignment (PLAZA 5.0)

Identifier: 15.5.15
Parent bin: RNA biosynthesis > transcriptional regulation

Genes assigned to this bin (135):
- THA.LOC104821919
- THA.LOC104821880
- THA.LOC104814514
- THA.LOC104822634
- THA.LOC104799460
- THA.LOC104807000
- THA.LOC104809462
- THA.LOC104826493
- THA.LOC104800248
- THA.LOC104803074
- THA.LOC104817063
- THA.LOC104804640
- THA.LOC104798917
- THA.LOC104805639
- THA.LOC104799013
- THA.LOC104801090
- THA.LOC104821136
- THA.LOC104824458
- THA.LOC104809174
- THA.LOC104823201
- THA.LOC104801762
- THA.LOC104809789
- THA.LOC104819219
- THA.LOC104820093
- THA.LOC104823431
- THA.LOC104805032
- THA.LOC104801607
- THA.LOC104805117
- THA.LOC104814864
- THA.LOC104820094
- THA.LOC109117277
- THA.LOC104824114
- THA.LOC104810341
- THA.LOC104805116
- THA.LOC104815227
- THA.LOC104801482
- THA.LOC104808577
- THA.LOC104813098
- THA.LOC104816330
- THA.LOC104826041
- THA.LOC104815769
- THA.LOC104799281
- THA.LOC104806585
- THA.LOC104802129
- THA.LOC104824494
- THA.LOC104801694
- THA.LOC104820459
- THA.LOC104809086
- THA.LOC104800723
- THA.LOC104825306
- THA.LOC104818127
- THA.LOC104815172
- THA.LOC104820510
- THA.LOC104803674
- THA.LOC104800372
- THA.LOC104808606
- THA.LOC104818936
- THA.LOC104813789
- THA.LOC104801424
- THA.LOC104814998
- THA.LOC104821504
- THA.LOC104811281
- THA.LOC104806783
- THA.LOC104809457
- THA.LOC104808327
- THA.LOC104822055
- THA.LOC104806102
- THA.LOC104819259
- THA.LOC104800537
- THA.LOC104825986
- THA.LOC104827656
- THA.LOC104802246
- THA.LOC104806346
- THA.LOC104818915
- THA.LOC104803130
- THA.LOC104798330
- THA.LOC104826777
- THA.LOC104823231
- THA.LOC104827570
- THA.LOC104807072
- THA.LOC104802324
- THA.LOC104817599
- THA.LOC104824488
- THA.LOC104800644
- THA.LOC104826912
- THA.LOC104817077
- THA.LOC104816692
- THA.LOC104827174
- THA.LOC104822895
- THA.LOC104823820
- THA.LOC104799497
- THA.LOC104827409
- THA.LOC104825311
- THA.LOC104801514
- THA.LOC104811796
- THA.LOC104812437
- THA.LOC109117279
- THA.LOC104823317
- THA.LOC104811971
- THA.LOC104825103
- THA.LOC104813695
- THA.LOC104802953
- THA.LOC104825568
- THA.LOC104811702
- THA.LOC104803109
- THA.LOC104826975
- THA.LOC104816250
- THA.LOC104799523
- THA.LOC104806701
- THA.LOC104827446
- THA.LOC104815639
- THA.LOC104803644
- THA.LOC104816442
- THA.LOC104819069
- THA.LOC104799891
- THA.LOC104805577
- THA.LOC104805949
- THA.LOC104818940
- THA.LOC104814834
- THA.LOC104799892
- THA.LOC104816688
- THA.LOC104812589
- THA.LOC104801846
- THA.LOC104817006
- THA.LOC104815735
- THA.LOC104817725
- THA.LOC104806551
- THA.LOC104807866
- THA.LOC104807938
- THA.LOC104798567
- THA.LOC104805599
- THA.LOC104817797
- THA.LOC104825770
- THA.LOC104819687
- THA.LOC104801767
